A KEGG organism pathway
Organism: Taeniopygia guttata (zebra finch) (Eukaryotes > Animals > Birds > Passeriformes)
Genes are placed on KEGG's reference pathway by orthology. The organism may not use every step.

[Reactions]
2-Aminoethylphosphonate => CMP-2-aminoethylphosphonate. CTP + 2-Aminoethylphosphonate <=> Diphosphate + CMP-2-aminoethylphosphonate (R04247, EC 2.7.7.14). Catalysed by ethanolamine-phosphate cytidylyltransferase: PCYT2 (100231686).
CMP-2-aminoethylphosphonate => Diacylglyceryl-2-aminoethylphosphonate. CMP-2-aminoethylphosphonate + 1,2-Diacyl-sn-glycerol <=> CMP + Diacylglyceryl-2-aminoethylphosphonate (R04920, EC 2.7.8.1). Catalysed by ethanolaminephosphotransferase: SELENOI (100231914), 115493875; choline/ethanolamine phosphotransferase: CEPT1 (100219217).
N-Trimethyl-2-aminoethylphosphonate => CMP-N-trimethyl-2-aminoethylphosphonate. CTP + N-Trimethyl-2-aminoethylphosphonate <=> Diphosphate + CMP-N-trimethyl-2-aminoethylphosphonate (R02590, EC 2.7.7.15). Catalysed by choline-phosphate cytidylyltransferase: PCYT1B (100190024), PCYT1A (100228759).
CMP-N-trimethyl-2-aminoethylphosphonate => Diacylglyceryl-N-trimethyl-2-aminoethylphosphonate. CMP-N-trimethyl-2-aminoethylphosphonate + 1,2-Diacyl-sn-glycerol <=> CMP + Diacylglyceryl-N-trimethyl-2-aminoethylphosphonate (R04922, EC 2.7.8.2). Catalysed by diacylglycerol cholinephosphotransferase: CHPT1 (100219586); choline/ethanolamine phosphotransferase: CEPT1.

Name of this pathway: Phosphonate and phosphinate metabolism - Taeniopygia guttata (zebra finch)
KEGG pathway tgu00440
Class: Metabolism > Metabolism of other amino acids
